LPS O-antigen biosynthesis in Serratia odorifera DSM 4582

Class: Bacterial outer membrane biogenesis. Proteins placed by automatic annotation (unreviewed entries).

Member: UDP-N-acetylglucosamine--undecaprenyl-phosphate N-acetylglucosaminephosphotransferase (EC 2.7.8.33). Genes: wecA (HMPREF0758_1510, D4E010), wecA (HMPREF0758_3269, D4E519)
  di-trans,octa-cis-undecaprenyl phosphate + UDP-N-acetyl-alpha-D-glucosamine = N-acetyl-alpha-D-glucosaminyl-di-trans,octa-cis-undecaprenyl diphosphate + UMP [RHEA:28090]
